MapMan bin: Photosynthesis > photophosphorylation > linear electron flow > ferredoxin electron carrier activities
Species: Solanum tuberosum
Database: MapMan bin assignment (PLAZA 5.0)
Identifier: 1.1.5.1
Parent bin: Photosynthesis > photophosphorylation > linear electron flow
Child terms with annotated genes: Photosynthesis > photophosphorylation > linear electron flow > ferredoxin electron carrier activities > NADP-reduction-targeted ferredoxin (Fd) (7); Photosynthesis > photophosphorylation > linear electron flow > ferredoxin electron carrier activities > non-NADP-reduction-targeted ferredoxin (FdC) (2)

Photosynthesis > photophosphorylation > linear electron flow > ferredoxin electron carrier activities > NADP-reduction-targeted ferredoxin (Fd) (7):
LOC102579702, LOC102581844, LOC102598947, LOC102599819, LOC102599873, LOC102605264, PGSC0003DMG400037286

Photosynthesis > photophosphorylation > linear electron flow > ferredoxin electron carrier activities > non-NADP-reduction-targeted ferredoxin (FdC) (2):
LOC102590683, LOC102594244
